Organism: Cucurbita moschata. Proteins placed by automatic annotation (unreviewed entries).

Member: trehalose-phosphatase (EC 3.1.3.12). Genes: LOC111430961 (A0A6J1E5P1), LOC111430866 (A0A6J1E8M3), LOC111430746 (A0A6J1EA53), LOC111435936 (A0A6J1ENE4), LOC111446945 (A0A6J1FLP0), LOC111448054 (A0A6J1FXM2), LOC111451054 (A0A6J1G5M5), LOC111462425 (A0A6J1HEY0)
  alpha,alpha-trehalose 6-phosphate + H2O = alpha,alpha-trehalose + phosphate [RHEA:23420]

Pathway: trehalose biosynthesis (glycan biosynthesis) in Cucurbita moschata.
